IMP biosynthesis via de novo pathway in Candidatus Defluviicoccus seviourii

Class: Purine metabolism. Proteins placed by automatic annotation (unreviewed entries).

Sub-pathway: IMP from 5-formamido-1-(5-phospho-D-ribosyl)imidazole-4-carboxamide
Step 1 of 1: IMP cyclohydrolase (EC 3.5.4.10); phosphoribosylaminoimidazolecarboxamide formyltransferase (EC 2.1.2.3). Genes: purH (DF3PA_60060, A0A564WGX9)
  IMP + H2O = 5-formamido-1-(5-phospho-D-ribosyl)imidazole-4-carboxamide [RHEA:18445]
  (6R)-10-formyltetrahydrofolate + 5-amino-1-(5-phospho-beta-D-ribosyl)imidazole-4-carboxamide = 5-formamido-1-(5-phospho-D-ribosyl)imidazole-4-carboxamide + (6S)-5,6,7,8-tetrahydrofolate [RHEA:22192]

Sub-pathway: N(1)-(5-phospho-D-ribosyl)glycinamide from 5-phospho-alpha-D-ribose 1-diphosphate
Step 1 of 2: amidophosphoribosyltransferase (EC 2.4.2.14). Genes: purF (DF3PA_50013, A0A564WFW7)
  5-phospho-beta-D-ribosylamine + L-glutamate + diphosphate = 5-phospho-alpha-D-ribose 1-diphosphate + L-glutamine + H2O [RHEA:14905]
Step 2 of 2: phosphoribosylamine--glycine ligase (EC 6.3.4.13). Genes: purD (DF3PA_60022, A0A564WIZ2)
  5-phospho-beta-D-ribosylamine + glycine + ATP = N(1)-(5-phospho-beta-D-ribosyl)glycinamide + ADP + phosphate + H(+) [RHEA:17453]

Sub-pathway: N(2)-formyl-N(1)-(5-phospho-D-ribosyl)glycinamide from N(1)-(5-phospho-D-ribosyl)glycinamide (10-formyl THF route)
Step 1 of 1: phosphoribosylglycinamide formyltransferase 1 (EC 2.1.2.2). Genes: purN (DF3PA_10212, A0A564W9Z8)
  N(1)-(5-phospho-beta-D-ribosyl)glycinamide + (6R)-10-formyltetrahydrofolate = N(2)-formyl-N(1)-(5-phospho-beta-D-ribosyl)glycinamide + (6S)-5,6,7,8-tetrahydrofolate + H(+) [RHEA:15053]

Sub-pathway: 5-amino-1-(5-phospho-D-ribosyl)imidazole from N(2)-formyl-N(1)-(5-phospho-D-ribosyl)glycinamide
Step 1 of 2: phosphoribosylformylglycinamidine synthase (EC 6.3.5.3). Genes: purS (DF3PA_110076, A0A564WA63)
  N(2)-formyl-N(1)-(5-phospho-beta-D-ribosyl)glycinamide + L-glutamine + ATP + H2O = 2-formamido-N(1)-(5-O-phospho-beta-D-ribosyl)acetamidine + L-glutamate + ADP + phosphate + H(+) [RHEA:17129]
Step 2 of 2: phosphoribosylformylglycinamidine cyclo-ligase (EC 6.3.3.1). Genes: purM (DF3PA_10211, A0A564W9D4)
  2-formamido-N(1)-(5-O-phospho-beta-D-ribosyl)acetamidine + ATP = 5-amino-1-(5-phospho-beta-D-ribosyl)imidazole + ADP + phosphate + H(+) [RHEA:23032]

Sub-pathway: 5-amino-1-(5-phospho-D-ribosyl)imidazole-4-carboxylate from 5-amino-1-(5-phospho-D-ribosyl)imidazole (N5-CAIR route)
Step 1 of 2: 5-(carboxyamino)imidazole ribonucleotide synthase (EC 6.3.4.18). Genes: purK (DF3PA_30105, A0A564WEE8)
  5-amino-1-(5-phospho-beta-D-ribosyl)imidazole + hydrogencarbonate + ATP = 5-carboxyamino-1-(5-phospho-D-ribosyl)imidazole + ADP + phosphate + 2 H(+) [RHEA:19317]
Step 2 of 2: 5-(carboxyamino)imidazole ribonucleotide mutase (EC 5.4.99.18). Genes: purE (DF3PA_30104, A0A564WEI9)
  5-carboxyamino-1-(5-phospho-D-ribosyl)imidazole + H(+) = 5-amino-1-(5-phospho-D-ribosyl)imidazole-4-carboxylate [RHEA:13193]

Sub-pathway: 5-amino-1-(5-phospho-D-ribosyl)imidazole-4-carboxamide from 5-amino-1-(5-phospho-D-ribosyl)imidazole-4-carboxylate
Step 1 of 2: phosphoribosylaminoimidazolesuccinocarboxamide synthase (EC 6.3.2.6). Genes: purC (DF3PA_190066, A0A564WC69), purC (DF3PA_110077, A0A564WCT0)
  5-amino-1-(5-phospho-D-ribosyl)imidazole-4-carboxylate + L-aspartate + ATP = (2S)-2-[5-amino-1-(5-phospho-beta-D-ribosyl)imidazole-4-carboxamido]succinate + ADP + phosphate + 2 H(+) [RHEA:22628]
Step 2 of 2: adenylosuccinate lyase (EC 4.3.2.2). Genes: purB (DF3PA_110080, A0A564WA65)
  N(6)-(1,2-dicarboxyethyl)-AMP = fumarate + AMP [RHEA:16853]
  (2S)-2-[5-amino-1-(5-phospho-beta-D-ribosyl)imidazole-4-carboxamido]succinate = 5-amino-1-(5-phospho-beta-D-ribosyl)imidazole-4-carboxamide + fumarate [RHEA:23920]

Sub-pathway: formate from 10-formyl-5,6,7,8-tetrahydrofolate
Step 1 of 1: formyltetrahydrofolate deformylase (EC 3.5.1.10). Genes: purU (DF3PA_80072, A0A564WHI6)
  (6R)-10-formyltetrahydrofolate + H2O = (6S)-5,6,7,8-tetrahydrofolate + formate + H(+) [RHEA:19833]
